# Methane metabolism - Kineothrix sp. MB12-C1
KEGG pathway kib00680
Organism: Kineothrix sp. MB12-C1 (Prokaryotes > Bacteria > Clostridia > Kineothrix)
Derived from the reference map by orthology, which does not show that the pathway is active here.
Only part of this genome's gene assignments is listed here.
Class: Metabolism > Energy metabolism

[Formaldehyde assimilation, ribulose monophosphate pathway (module M00345, partly present)]
Step 1: D-Ribulose 5-phosphate + Formaldehyde => D-arabino-Hex-3-ulose 6-phosphate. Reaction R05338.
Step 2: D-arabino-Hex-3-ulose 6-phosphate <=> D-Fructose 6-phosphate (R05339, EC 5.3.1.27). Catalysed by 6-phospho-3-hexuloisomerase: hxlB (RBB56_06950).
Step 3: D-Fructose 6-phosphate => D-Fructose 1,6-bisphosphate. ATP + D-Fructose 6-phosphate <=> ADP + D-Fructose 1,6-bisphosphate (R00756, EC 2.7.1.11). Catalysed by 6-phosphofructokinase 1: pfkA (RBB56_06745); ATP-dependent phosphofructokinase / diphosphate-dependent phosphofructokinase: RBB56_04930, RBB56_08085.
Step 4: D-Fructose 1,6-bisphosphate <=> D-Glyceraldehyde 3-phosphate. D-Fructose 1,6-bisphosphate <=> Glycerone phosphate + D-Glyceraldehyde 3-phosphate (R01068, EC 4.1.2.13). Catalysed by fructose-bisphosphate aldolase, class II: RBB56_03755, RBB56_06315, fba (RBB56_11565).

[Serine biosynthesis, glycerate-3P => serine (module M00020, partly present)]
Step 1: 3-Phospho-D-glycerate => 3-Phosphonooxypyruvate. 3-Phospho-D-glycerate + NAD+ <=> 3-Phosphonooxypyruvate + NADH + H+ (R01513, EC 1.1.1.95). Catalysed by D-3-phosphoglycerate dehydrogenase / 2-oxoglutarate reductase: RBB56_16960.
Step 2: 3-Phosphonooxypyruvate => O-Phospho-L-serine. O-Phospho-L-serine + 2-Oxoglutarate <=> 3-Phosphonooxypyruvate + L-Glutamate (R04173, EC 2.6.1.52). Catalysed by phosphoserine aminotransferase: serC (RBB56_16955).
Step 3: O-Phospho-L-serine => L-Serine. Reaction R00582.

[Further reactions]
- Glycine => L-Serine. 5,10-Methylenetetrahydrofolate + Glycine + H2O <=> Tetrahydrofolate + L-Serine (R00945, EC 2.1.2.1). Catalysed by glycine hydroxymethyltransferase: glyA (RBB56_14270).
- 2-Phospho-D-glycerate <=> Phosphoenolpyruvate. 2-Phospho-D-glycerate <=> Phosphoenolpyruvate + H2O (R00658, EC 4.2.1.11). Catalysed by enolase 1/2/3: eno (RBB56_00650), eno (RBB56_17495).
- Acetate <=> Acetyl phosphate. ATP + Acetate <=> ADP + Acetyl phosphate (R00315, EC 2.7.2.1). Catalysed by acetate kinase: RBB56_09895.
- Acetyl phosphate <=> Acetyl-CoA. Acetyl-CoA + Orthophosphate <=> CoA + Acetyl phosphate (R00230, EC 2.3.1.8). Catalysed by phosphate acetyltransferase: pta (RBB56_17780).
- D-Fructose 1,6-bisphosphate => D-Fructose 6-phosphate. D-Fructose 1,6-bisphosphate + H2O <=> D-Fructose 6-phosphate + Orthophosphate (R00762, EC 3.1.3.11). Catalysed by fructose-1,6-bisphosphatase III: RBB56_02120.
- L-Serine => 5,10-Methylenetetrahydromethanopterin. L-Serine + 5,6,7,8-Tetrahydromethanopterin <=> 5,10-Methylenetetrahydromethanopterin + Glycine + H2O (R09099, EC 2.1.2.1). Catalysed by glycine hydroxymethyltransferase: glyA.
- 2-Phospho-D-glycerate <=> 3-Phospho-D-glycerate (R01518, EC 5.4.2.11, 5.4.2.12). Catalysed by 2,3-bisphosphoglycerate-dependent phosphoglycerate mutase: RBB56_17160; 2,3-bisphosphoglycerate-independent phosphoglycerate mutase: gpmI (RBB56_17470); 2,3-bisphosphoglycerate-independent phosphoglycerate mutase: RBB56_13300.
